Tetrahydrofolate biosynthesis in Geothermobacter hydrogeniphilus

Class: Cofactor biosynthesis. Proteins placed by automatic annotation (unreviewed entries).

Other members. Genes: B5V00_04950 (A0A1X0YAH4), B5V00_02930 (A0A1X0YD32)
